# A6IP60
Organism: Rattus norvegicus (translated from human by orthology)
Modification: phosphorylation
Evidence: text mining, prediction, high-throughput screens or automatic expansion of pathway diagrams; not curated as such by hand; the effect may be indirect

Proteins and sites reported downstream:
1. Mdm4: Ser342 [PhosphoNetworks]; Ser403 [PhosphoNetworks]
2. NP+001103022: Ser201 [PhosphoNetworks]; Ser205 [PhosphoNetworks]; Ser225 [PhosphoNetworks]; Ser227 [PhosphoNetworks]; Ser244 [PhosphoNetworks]
3. Srsf5: Ser247 [Sparser; PMID 33849617]; Ser250 [Sparser; PMID 33849617]
4. Srsf6: Ser259 [PhosphoNetworks]; Ser261 [PhosphoNetworks]; Ser263 [PhosphoNetworks]; Ser265 [PhosphoNetworks]; Ser295 [PhosphoNetworks]; Ser297 [PhosphoNetworks]; Ser299 [PhosphoNetworks]; Ser301 [PhosphoNetworks]; Ser303 [PhosphoNetworks]; Ser316 [PhosphoNetworks]; Ser325 [PhosphoNetworks]; Ser327 [PhosphoNetworks]
5. Trim28: Ser47 [PhosphoNetworks]; Ser439 [PhosphoNetworks]; Ser474 [PhosphoNetworks]; Ser597 [PhosphoNetworks]; Ser599 [PhosphoNetworks]; Ser601 [PhosphoNetworks]; Ser684 [PhosphoNetworks]